Organism: Miniimonas S16, genome GCF_003074035.1 (Actinomycetota); 1 of 8 orthologous groups of one pathway present.

- pdxK, Pyridoxal/pyridoxine/pyridoxamine kinase (COG2240; EC 2.7.1.35): DCS86_RS10075 (WP_108720142.1, 283 aa)
Not found in this genome: PdxB (COG1052), dxs (COG1154), pdxA (COG1995), pdxJ (COG0854), pdxH (COG0259), SNZ1 (COG0214), SNZ2 (COG0311)

Pathway or system: Pyridoxal phosphate biosynthesis.
